XMP biosynthesis via salvage pathway in Aeromonas sobria

Class: Purine metabolism. Proteins placed by automatic annotation (unreviewed entries).

Sub-pathway: XMP from xanthine
Step 1 of 1: xanthine phosphoribosyltransferase (EC 2.4.2.22); hypoxanthine phosphoribosyltransferase (EC 2.4.2.8). Genes: gpt (CJP16_04670, A0A2N3J5L1)
  XMP + diphosphate = xanthine + 5-phospho-alpha-D-ribose 1-diphosphate [RHEA:10800]
  GMP + diphosphate = guanine + 5-phospho-alpha-D-ribose 1-diphosphate [RHEA:25424]
  IMP + diphosphate = hypoxanthine + 5-phospho-alpha-D-ribose 1-diphosphate [RHEA:17973]
